Organism: Acetobacter okinawensis. Proteins placed by automatic annotation (unreviewed entries).

Member: molybdopterin synthase (EC 2.8.1.12). Genes: HK26_10680 (A0A252BX49)
  2 [molybdopterin-synthase sulfur-carrier protein]-C-terminal-Gly-aminoethanethioate + cyclic pyranopterin phosphate + H2O = molybdopterin + 2 [molybdopterin-synthase sulfur-carrier protein]-C-terminal Gly-Gly + 2 H(+) [RHEA:26333]
Member: molybdopterin molybdotransferase (EC 2.10.1.1). Genes: HK26_08280 (A0A252BRZ4), HK26_10710 (A0A252BWX1)
  adenylyl-molybdopterin + molybdate = Mo-molybdopterin + AMP + H(+) [RHEA:35047]
Member: GTP 3',8-cyclase (EC 4.1.99.22). Genes: moaA (HK26_10835, A0A252BWU1)
  GTP + AH2 + S-adenosyl-L-methionine = (8S)-3',8-cyclo-7,8-dihydroguanosine 5'-triphosphate + 5'-deoxyadenosine + L-methionine + A + H(+) [RHEA:49576]
Member: cyclic pyranopterin monophosphate synthase (EC 4.6.1.17). Genes: moaC (HK26_11380, A0A252BX38)
  (8S)-3',8-cyclo-7,8-dihydroguanosine 5'-triphosphate = cyclic pyranopterin phosphate + diphosphate [RHEA:49580]
Other members. Genes: HK26_05220 (A0A252BT67), HK26_10675 (A0A252BWP4)

Pathway: molybdopterin biosynthesis (cofactor biosynthesis) in Acetobacter okinawensis.
